Pathway: Carbon fixation pathways in prokaryotes - Paenibacillus urinalis
KEGG pathway pui00720
Organism: Paenibacillus urinalis (Prokaryotes > Bacteria > Bacilli > Paenibacillus)
The steps and any description are KEGG's general ones. This genome's genes are matched to them by orthology.
Class: Metabolism > Energy metabolism

Phosphate acetyltransferase-acetate kinase pathway, acetyl-CoA => acetate (module M00579, complete in this genome):
1. Acetyl-CoA <=> Acetyl phosphate. Acetyl-CoA + Orthophosphate <=> CoA + Acetyl phosphate (R00230, EC 2.3.1.8). Catalysed by putative phosphotransacetylase: PUW25_09950.
2. Acetyl phosphate <=> Acetate. ATP + Acetate <=> ADP + Acetyl phosphate (R00315, EC 2.7.2.1). Catalysed by acetate kinase: PUW25_16670.

Reductive citrate cycle (Arnon-Buchanan cycle) (module M00173, partly present):
1. Acetyl-CoA => Pyruvate. Reaction R01196 or R10866. No gene is listed for this step.
2. Pyruvate => Phosphoenolpyruvate. ATP + Pyruvate + Orthophosphate <=> AMP + Phosphoenolpyruvate + Diphosphate (R00206, EC 2.7.9.1). Catalysed by pyruvate, orthophosphate dikinase: ppdK (PUW25_10625).
3. Phosphoenolpyruvate => Oxaloacetate. Orthophosphate + Oxaloacetate <=> H2O + Phosphoenolpyruvate + CO2 (R00345, EC 4.1.1.31). Catalysed by phosphoenolpyruvate carboxylase: ppc (PUW25_21925).
4. Oxaloacetate => (S)-Malate. (S)-Malate + NAD+ <=> Oxaloacetate + NADH + H+ (R00342, EC 1.1.1.37). Catalysed by malate dehydrogenase: mdh (PUW25_08135).
5. (S)-Malate <=> Fumarate. (S)-Malate <=> Fumarate + H2O (R01082, EC 4.2.1.2). Catalysed by fumarate hydratase, class II: fumC (PUW25_15770).
6. Fumarate <=> Succinate. Quinone + Succinate <=> Hydroquinone + Fumarate (R02164, EC 1.3.5.1). Catalysed by succinate dehydrogenase flavoprotein subunit: sdhA (PUW25_20735); succinate dehydrogenase iron-sulfur subunit: sdhB (PUW25_20730); succinate dehydrogenase cytochrome b subunit: PUW25_20740.
7. Succinate => Succinyl-CoA. ATP + Succinate + CoA <=> ADP + Orthophosphate + Succinyl-CoA (R00405, EC 6.2.1.5). Catalysed by succinyl-CoA synthetase alpha subunit: sucD (PUW25_09490); succinyl-CoA synthetase beta subunit: sucC (PUW25_09485).
8. Succinyl-CoA => 2-Oxoglutarate. Reaction R01197. No gene is listed for this step.
9. 2-Oxoglutarate => Isocitrate. Isocitrate + NADP+ <=> 2-Oxoglutarate + CO2 + NADPH + H+ (R00267, EC 1.1.1.42). Catalysed by isocitrate dehydrogenase: icd (PUW25_08130).
10. Isocitrate => cis-Aconitate. Isocitrate <=> cis-Aconitate + H2O (R01900, EC 4.2.1.3). Catalysed by aconitate hydratase A / 2-methylisocitrate dehydratase: acnA (PUW25_03020).
11. cis-Aconitate => Citrate. Citrate <=> cis-Aconitate + H2O (R01325, EC 4.2.1.3). Catalysed by aconitate hydratase A / 2-methylisocitrate dehydratase: acnA.
12. Citrate => (3S)-Citryl-CoA. Reaction R01322. No gene is listed for this step.
13. (3S)-Citryl-CoA => Oxaloacetate + Acetyl-CoA. Reaction R00354. No gene is listed for this step.

Further reactions:
* Acetyl-CoA => Malonyl-CoA. ATP + Acetyl-CoA + HCO3- <=> ADP + Orthophosphate + Malonyl-CoA (R00742, EC 6.4.1.2). Catalysed by acetyl-CoA carboxylase, biotin carboxylase subunit: accC (PUW25_17390); acetyl-CoA carboxylase carboxyl transferase subunit alpha: PUW25_08105; acetyl-CoA carboxylase carboxyl transferase subunit beta: accD (PUW25_08100); acetyl-CoA carboxylase biotin carboxyl carrier protein: accB (PUW25_17395).
* 10-Formyltetrahydrofolate => 5,10-Methenyltetrahydrofolate. 5,10-Methenyltetrahydrofolate + H2O <=> 10-Formyltetrahydrofolate + H+ (R01655, EC 3.5.4.9). Catalysed by methylenetetrahydrofolate dehydrogenase (NADP+) / methenyltetrahydrofolate cyclohydrolase: PUW25_04830, folD (PUW25_17365).
* 5,10-Methenyltetrahydrofolate => 5,10-Methylenetetrahydrofolate. 5,10-Methylenetetrahydrofolate + NADP+ <=> 5,10-Methenyltetrahydrofolate + NADPH (R01220, EC 1.5.1.5). Catalysed by methylenetetrahydrofolate dehydrogenase (NADP+) / methenyltetrahydrofolate cyclohydrolase: PUW25_04830, folD.
* Acetate => Acetyl-CoA. ATP + Acetate + CoA <=> AMP + Diphosphate + Acetyl-CoA (R00235, EC 6.2.1.1). Catalysed by acetyl-CoA synthetase: PUW25_04770, acsA (PUW25_18115).

Modules complete in this genome:
* Phosphate acetyltransferase-acetate kinase pathway, acetyl-CoA => acetate (M00579)
